Histidine biosynthesis in Desulfofarcimen acetoxidans DSM 771

Genome GCF_000024205.1 (Clostridia); 10 of 11 orthologous groups present.

- PrsA, Phosphoribosylpyrophosphate synthetase (COG0462; EC 2.7.6.1): DTOX_RS01030 (WP_015755880.1, 315 aa)
- HisG, ATP phosphoribosyltransferase (COG0040; EC 2.4.2.17): DTOX_RS03640 (WP_015756378.1, 225 aa), DTOX_RS17455 (WP_015758995.1, 289 aa)
- HisI2, Phosphoribosyl-ATP pyrophosphohydrolase (COG0140; EC 3.6.1.31): DTOX_RS03680 (WP_015756386.1, 237 aa)
- HisI1, Phosphoribosyl-AMP cyclohydrolase (COG0139; EC 3.5.4.19): DTOX_RS03680 (WP_015756386.1, 237 aa)
- HisA, Phosphoribosylformimino-5-aminoimidazole carboxamide ribonucleotide (ProFAR) isomerase (COG0106; EC 5.3.1.16): DTOX_RS03670 (WP_015756384.1, 242 aa)
- HisF, Imidazole glycerol-phosphate, synthase subunit (COG0107; EC 4.3.2.10): DTOX_RS03675 (WP_015756385.1, 252 aa)
- HisH, Imidazole glycerol-phosphate synthase, glutamine amidotransferase subunit (COG0118; EC 4.3.2.10): DTOX_RS03665 (WP_015756383.1, 204 aa)
- HisB2, Imidazole glycerol-phosphate dehydratase (COG0131; EC 4.2.1.19): DTOX_RS03660 (WP_015756382.1, 196 aa)
- HIS2, Histidinol phosphatase, PHP family (COG1387; EC 3.1.3.15): DTOX_RS04975 (WP_015756639.1, 270 aa), DTOX_RS09580 (WP_015757493.1, 244 aa), DTOX_RS19110 (WP_015759310.1, 245 aa)
- HisD, Histidinol dehydrogenase (COG0141; EC 1.1.1.23): DTOX_RS03650 (WP_015756380.1, 432 aa)
Not found in this genome: HisB1/GmhB (COG0241)
